Organism: Mus musculus
Source: Rat Genome Database disease ontology annotations
Evidence codes: ISO sequence orthology

Genes annotated directly (1):
- Taf1 (TATA-box binding protein associated factor 1): ISO from OMIM; ISO from ClinVar PMID:17576681

Disease: syndromic X-linked intellectual disability 33
Identifier: DOID:9007042
Synonyms: INTELLECTUAL DEVELOPMENTAL DISORDER, X-LINKED, SYNDROMIC 33; MRXS33; syndromic X-linked intellectual developmental disorder 33; Syndromic X-Linked Mental Retardation 33; TAF1-RELATED SYNDROMIC INTELLECTUAL DISABILITY
Parent terms: is a syndromic X-linked intellectual disability
